Vesicle trafficking > post-Golgi trafficking > target membrane fusion > membrane fusion complexes > Qb-type SNARE components > NPSN-group component
Citrus clementina, MapMan bin assignment (PLAZA 5.0)

Identifier: 22.3.5.1.2.4
Parent bin: Vesicle trafficking > post-Golgi trafficking > target membrane fusion > membrane fusion complexes > Qb-type SNARE components

Genes assigned to this bin (2):
- LOC18032181 (novel plant SNARE 13)
- LOC18048133 (novel plant SNARE 11)
